1686285.3 (emmamglass/ProbioticsAndWomensHealth): Porphyrin and chlorophyll metabolism
Organism: Leucobacter massiliensis
23 reactions and 30 genes.
The model file names no subsystems; reactions are grouped by the subsystem or pathway that their identifiers have in BiGG, VMH, KEGG or MetaCyc, so a group may be only a fragment of its pathway.
Gene identifiers with a prefix, such as ltr:EVS81_06800, appear to be sequence matches in KEGG and can belong to other species.

reaction | equation | compartment | EC | gene rule | PMID
rxn38136_c: (S)-4-Amino-5-oxopentanoate 4,5-aminomutase | L-Glutamate1-semialdehyde ⇌ 5-Aminolevulinate | cytosol | 5.4.3.8 | ltr:EVS81_06800 or ckp:ckrop_1905 | -
rxn28081_c: 5-Aminolevulinate hydro-lyase(adding 5-aminolevulinate and | 2 5-Aminolevulinate → Porphobilinogen + 2 H2O + H+ | cytosol | 4.2.1.24 | ltr:EVS81_06805 or leu:Leucomu_11785 | -
rxn30743_c: (4-[2-carboxyethyl]-3-[carboxymethyl]pyrrol-2-yl)methyltransferase (hydrolysing) | H2O + 4 Porphobilinogen → 4 NH3 + Hydroxymethylbilane | cytosol | 2.5.1.61, 4.3.1.8 | leu:Leucomu_11795 | -
rxn31104_c: Hydroxymethylbilane hydro-lyase(cyclizing) | Hydroxymethylbilane ⇌ H2O + UroporphyrinogenIII | cytosol | 4.2.1.75 | cai:Caci_6178 or ltr:EVS81_08085 or salj:SMD11_5949 | -
rxn27432_c: Uroporphyrinogen Iii Decarboxylase | UroporphyrinogenIII + 4 H+ → CoproporphyrinogenIII + 4 CO2 | cytosol | 4.1.1.37 | ltr:EVS81_06820 | -
rxn32318_c: Coproporphyrinogen-Iii:S-Adenosyl-L-Methionine Oxidoreductase(Decarboxylating) | 2 S-Adenosyl-L-methionine + CoproporphyrinogenIII ⇌ 2 5'-Deoxyadenosine + 2 CO2 + 2 L-Methionine + ProtoporphyrinogenIX | cytosol | 1.3.98.3, 1.3.99.22 | sti:Sthe_2394 | -
rxn31241_c: Protoporphyrinogen Oxidase (Ppox) | 3 O2 + 2 ProtoporphyrinogenIX ⇌ 2 Protoporphyrin + 6 H2O | cytosol | 1.3.3.4 | lxx:Lxx01060 or leu:Leucomu_11800 or ltr:EVS81_08105 | -
rxn38539_c: Magnesium-protoporphyrin IX chelatase | Mg + H2O + ATP + Protoporphyrin ⇌ Mg-protoporphyrin IX + ADP + Phosphate + 3 H+ | cytosol | 6.6.1.1 | mka:MK0192 or leu:Leucomu_07335 | -
rxn30378_c: FCLT | Protoporphyrin + Fe2+ ⇌ Heme + 2 H+ | cytosol | 4.99.1.1 | leu:Leucomu_07515 or acij:JS278_00702 | -
rxn38143_c: Heme O Biosynthesis | H2O + Heme + Farnesyldiphosphate ⇌ hemeO + PPi + H+ | cytosol | 2.5.1.- | ltr:EVS81_00920 | -
rxn35413_c: Uroporphyrinogen Methyltransferase | 2 S-Adenosyl-L-methionine + UroporphyrinogenIII ⇌ 2 S-Adenosyl-homocysteine + H+ + Precorrin 2 | cytosol | 2.1.1.107 | vma:VAB18032_28851 | -
rxn07587_c: S-Adenosyl-L-Methionine:Cobalt-Precorrin-5B (C1)-Methyltransferase | S-Adenosyl-L-methionine + Cobalt-precorrin 5B ⇌ S-Adenosyl-homocysteine + Cobalt-precorrin 6 + H+ | cytosol | 2.1.1.195 | fpra:CG447_11805 or fpr:FP2_02770 or pth:PTH_0951 | -
rxn03534_c: Precorrin 5 <=> Precorrin 6X | Precorrin 5 + H2O + S-Adenosyl-L-methionine ⇌ Precorrin 6A + S-Adenosyl-homocysteine + Acetate + 2 H+ | cytosol | 2.1.1.152 | mbry:B1812_16085 | -
rxn02774_c: S-Adenosyl-L-methionine:uroporphyrin-III C-methyltransferase | Precorrin 2 + NAD ⇌ Sirohydrochlorin + NADH + 2 H+ | cytosol | 1.3.1.76 | vma:VAB18032_28851 | -
rxn28987_c: Sirohydrochlorin Ferrochelatase | Fe2+ + Sirohydrochlorin ⇌ Siroheme + 2 H+ | cytosol | 4.99.1.4 | vma:VAB18032_28851 | -
rxn37661_c: Anaerobic Cobalt Chelatase | Co2+ + Sirohydrochlorin ⇌ Cobalt-precorrin 2 + 2 H+ | cytosol | 4.99.1.3 | kal:KALB_1452 | -
rxn35415_c: RXN-10642 | UroporphyrinogenI + 4 H+ → CoproporphyrinogenI + 4 CO2 | cytosol | 4.1.1.37 | ltr:EVS81_06820 | -
rxn03540_c: adenosylcobyric acid synthase (glutamine-hydrolysing) | Adenosyl cobyrinate diamide + 4 H2O + 4 ATP + 4 L-Glutamine ⇌ Adenosylcobyric acid + 4 ADP + 4 Phosphate + 4 L-Glutamate + 4 H+ | cytosol | 6.3.5.10 | metn:BK008_08320 | -
rxn38087_c: CobT | Dimethylbenzimidazole + Nicotinate ribonucleotide ⇌ Niacin + alpha-Ribazole 5'-phosphate + H+ | cytosol | 2.4.2.21 | bpl:BURPS1106A_1037 or bpsa:BBU_1201 | -
rxn03150_c: alpha-ribazole 5-phosphate phosphatase | H2O + alpha-Ribazole 5'-phosphate → alpha-Ribazole + Phosphate | cytosol | 3.1.3.73 | asd:AS9A_1244 | -
rxn04052_c: precorrin-8X methylmutase | Cobalt-precorrin 8 ⇌ Cobyrinate + H+ | cytosol | 5.4.1.2, 5.4.99.60 | chon:NIES4102_42590 | -
rxn03512_c: Precorrin 8X 11,12-methylmutase | Precorrin 8 + 3 H+ ⇌ Hydrogenobyrinate | cytosol | 5.4.1.2, 5.4.99.61 | chon:NIES4102_42590 | -
rxn04160_c: Atp-Dependent Ferredoxin:Protochlorophyllide-A 7,8-Oxidoreductase | Protochlorophyllide + H2O + ATP + H+ ⇌ Chlorophyllide + ADP + Phosphate | cytosol | 1.18.-.-, 1.3.7.7 | rhc:RGUI_1983 | -